DTTP biosynthesis in Helicobacter pylori G27

Class: Pyrimidine metabolism. Proteins placed by automatic annotation (unreviewed entries).

Member: thymidylate synthase (FAD) (EC 2.1.1.148). Genes: thyX (HPG27_1454, B5Z9E7)
  dUMP + (6R)-5,10-methylene-5,6,7,8-tetrahydrofolate + NADPH + H(+) = dTMP + (6S)-5,6,7,8-tetrahydrofolate + NADP(+) [RHEA:29043]
